Organism: Chenopodium quinoa
Source: MapMan bin assignment (MapMan store resource 546)

Genes assigned to this bin (2):
- aur62030362-ra
- aur62040845-ra

MapMan bin: Amino acid metabolism > glutamate group amino acid biosynthesis > glutamate-derived amino acids > proline > main pathway > pyrroline-5-carboxylate reductase
Identifier: 4.1.1.4.1.2
Parent bin: Amino acid metabolism > glutamate group amino acid biosynthesis > glutamate-derived amino acids > proline > main pathway
